Gut microbiome atlas model msp_0981: Drug metabolism - other enzymes
Organism: unclassified Holdemanella (metagenomic species pangenome msp_0981)
8 reactions.
The model file names no subsystems; reactions are grouped by the subsystem or pathway that their identifiers have in BiGG, VMH, KEGG or MetaCyc, so a group may be only a fragment of its pathway.

reaction | equation | compartment | EC | gene rule | PMID
rxn11749: 5'-deoxy-5-fluorocytidine aminohydrolase | NH3 + Doxifluridine => H2O + H+ + 5'-Deoxy-5-fluorocytidine | cytosol | 3.5.4.5 | - | -
rxn11757: 5-fluorouridine:phosphate alpha-D-ribosyltransferase | Ribose 1-phosphate + 5-FU <=> Phosphate + H+ + 5-Fluorouridine | cytosol | 2.4.2.3 | - | -
rxn11760: ATP:5-fluorouridine 5'-phosphotransferase | ATP + 5-Fluorouridine <=> ADP + 5-Fluorouridine monophosphate | cytosol | 2.7.1.48 | - | -
rxn11759: 5-fluorouridine monophosphate:diphosphate | PRPP + 5-FU => PPi + 5-Fluorouridine monophosphate | cytosol | 2.4.2.10 | - | -
rxn11765: 6-thioinosine 5'-monophosphate:diphosphate | PRPP + Mercaptopurine <=> PPi + 6-Thioinosine 5'-monophosphate | cytosol | 2.4.2.8 | - | -
rxn11768: 6-thioinosine 5'-monophosphate:NAD+ oxidoreductase | H2O + NAD + 6-Thioinosine 5'-monophosphate <=> NADH + H+ + 6-Thioxanthine 5'-monophosphate | cytosol | 1.1.1.205 | - | -
rxn11766: 6-methylthiopurine 5'-monophosphate ribonucleotide:diphosphate | PRPP + 6-Methylmercaptopurine => PPi + 6-Methylthioinosine-5'-monophosphate | cytosol | 2.4.2.8 | - | -
rxn11773: 6-thioguanosine monophosphate:diphosphate | PRPP + Thioguanine <=> PPi + 6-Thioguanosine monophosphate | cytosol | 2.4.2.8 | - | -